Carbapenem biosynthesis - Corynebacterium aquilae
KEGG pathway caqu00332
Organism: Corynebacterium aquilae (Prokaryotes > Bacteria > Actinomycetota > Corynebacterium)
Genes are placed on KEGG's reference pathway by orthology. The organism may not use every step.
Class: Metabolism > Biosynthesis of other secondary metabolites

[Reactions]
* L-Glutamate => L-Glutamyl 5-phosphate. ATP + L-Glutamate <=> ADP + L-Glutamyl 5-phosphate (R00239, EC 2.7.2.11). Catalysed by glutamate 5-kinase: CAQU_09350.
* L-Glutamyl 5-phosphate => L-Glutamate 5-semialdehyde. L-Glutamate 5-semialdehyde + Orthophosphate + NADP+ <=> L-Glutamyl 5-phosphate + NADPH + H+ (R03313, EC 1.2.1.41). Catalysed by glutamate-5-semialdehyde dehydrogenase: CAQU_09335.
